Organism: Hydromonas duriensis. Proteins placed by automatic annotation (unreviewed entries).

Sub-pathway: (R)-lactate from methylglyoxal
Step 1 of 2: lactoylglutathione lyase (EC 4.4.1.5). Genes: DFR44_103115 (A0A4R6YAP5)
  (R)-S-lactoylglutathione = methylglyoxal + glutathione [RHEA:19069]
Step 2 of 2: hydroxyacylglutathione hydrolase (EC 3.1.2.6). Genes: gloB (DFR44_12516, A0A4R6Y630)
  an S-(2-hydroxyacyl)glutathione + H2O = a 2-hydroxy carboxylate + glutathione + H(+) [RHEA:21864]

Pathway: methylglyoxal degradation (secondary metabolite metabolism) in Hydromonas duriensis.
